Organism: Bimuria novae-zelandiae CBS 107.79. Proteins placed by automatic annotation (unreviewed entries).

Sub-pathway: D-glyceraldehyde 3-phosphate and glycerone phosphate from D-glucose
Step 1 of 4: hexokinase (EC 2.7.1.1); glucokinase (EC 2.7.1.2). Genes: BU23DRAFT_500805 (A0A6A5VJA7)
  D-glucose + ATP = D-glucose 6-phosphate + ADP + H(+) [RHEA:17825]
  a D-hexose + ATP = a D-hexose 6-phosphate + ADP + H(+) [RHEA:22740]
  D-fructose + ATP = D-fructose 6-phosphate + ADP + H(+) [RHEA:16125]
Step 1 of 4: hexokinase (EC 2.7.1.1). Genes: BU23DRAFT_548713 (A0A6A5VQA0)
  a D-hexose + ATP = a D-hexose 6-phosphate + ADP + H(+) [RHEA:22740]
  D-fructose + ATP = D-fructose 6-phosphate + ADP + H(+) [RHEA:16125]
Step 2 of 4: glucose-6-phosphate isomerase (EC 5.3.1.9). Genes: pgi (BU23DRAFT_551842, A0A6A5VI92)
  alpha-D-glucose 6-phosphate = beta-D-fructose 6-phosphate [RHEA:11816]
Step 3 of 4: 6-phosphofructokinase (EC 2.7.1.11). Genes: BU23DRAFT_449424 (A0A6A5VZK4)
  beta-D-fructose 6-phosphate + ATP = beta-D-fructose 1,6-bisphosphate + ADP + H(+) [RHEA:16109]
Step 4 of 4: fructose-bisphosphate aldolase (EC 4.1.2.13). Genes: BU23DRAFT_517800 (A0A6A5UNW3), BU23DRAFT_554578 (A0A6A5VDD3), BU23DRAFT_550024 (A0A6A5VPD5)
  beta-D-fructose 1,6-bisphosphate = D-glyceraldehyde 3-phosphate + dihydroxyacetone phosphate [RHEA:14729]

Sub-pathway: D-glyceraldehyde 3-phosphate from glycerone phosphate
Step 1 of 1: triose-phosphate isomerase (EC 5.3.1.1). Genes: BU23DRAFT_463184 (A0A6A5VFH4), BU23DRAFT_548440 (A0A6A5VRE4)
  D-glyceraldehyde 3-phosphate = dihydroxyacetone phosphate [RHEA:18585]

Sub-pathway: pyruvate from D-glyceraldehyde 3-phosphate
Step 1 of 5: glyceraldehyde-3-phosphate dehydrogenase (phosphorylating) (EC 1.2.1.12); glyceraldehyde-3-phosphate dehydrogenase (NAD(P)(+)) (phosphorylating) (EC 1.2.1.59). Genes: BU23DRAFT_650374 (A0A6A5V4Y3)
  D-glyceraldehyde 3-phosphate + phosphate + NAD(+) = (2R)-3-phospho-glyceroyl phosphate + NADH + H(+) [RHEA:10300]
Step 3 of 5: phosphoglycerate mutase (2,3-diphosphoglycerate-dependent) (EC 5.4.2.11); phosphoglycerate mutase (2,3-diphosphoglycerate-independent) (EC 5.4.2.12). Genes: BU23DRAFT_506451 (A0A6A5VEI9)
  (2R)-2-phosphoglycerate = (2R)-3-phosphoglycerate [RHEA:15901]
Step 4 of 5: phosphopyruvate hydratase (EC 4.2.1.11). Genes: BU23DRAFT_561463 (A0A6A5UJX5)
  (2R)-2-phosphoglycerate = phosphoenolpyruvate + H2O [RHEA:10164]
Step 5 of 5: pyruvate kinase (EC 2.7.1.40). Genes: BU23DRAFT_50687 (A0A6A5UM06)
  pyruvate + ATP = phosphoenolpyruvate + ADP + H(+) [RHEA:18157]

Not placed at a step:
Other members. Genes: BU23DRAFT_34042 (A0A6A5UKI5), BU23DRAFT_560411 (A0A6A5UYU1), BU23DRAFT_577361 (A0A6A5VZD2)

Pathway: glycolysis (carbohydrate degradation) in Bimuria novae-zelandiae CBS 107.79.
